Atrazine degradation - Arcobacter defluvii
KEGG pathway adz00791
Organism: Arcobacter defluvii (Prokaryotes > Bacteria > Campylobacterota > Arcobacter)
Projected from a reference pathway through KEGG orthologs, so not all of it need apply to this organism.
Class: Metabolism > Xenobiotics biodegradation and metabolism

Reactions:
Urea => CO2. Urea + H2O <=> CO2 + 2 Ammonia (R00131, EC 3.5.1.5). Catalysed by urease subunit alpha: ureB (ADFLV_0984); urease subunit gamma/beta: ureA (ADFLV_0983).
Urea => Urea-1-carboxylate. ATP + Urea + HCO3- <=> ADP + Orthophosphate + Urea-1-carboxylate (R00774, EC 6.3.4.6). Catalysed by urea/guanidine carboxylase: ucaA (ADFLV_1912).
Urea-1-carboxylate => CO2. Urea-1-carboxylate + H2O <=> 2 CO2 + 2 Ammonia (R00005, EC 3.5.1.54). Catalysed by allophanate hydrolase: ADFLV_1911.
Urea => HCO3-. Urea + 2 H2O <=> HCO3- + 2 Ammonia (R13420, EC 3.5.1.5). Catalysed by urease subunit alpha: ureB; urease subunit gamma/beta: ureA.
ATP + Guanidine + HCO3- <=> ADP + Orthophosphate + Carboxyguanidine (R13626, EC 6.3.4.26). Catalysed by urea/guanidine carboxylase: ucaA.
